Ube2q1
Organism: Rattus norvegicus (translated from human by orthology)
Evidence: text mining, prediction, high-throughput screens or automatic expansion of pathway diagrams; not curated as such by hand
Identifier: B2GV55

Text-mined or predicted regulation:
1. Transcription factors without a cited paper, each regulates transcription of Ube2q1: A0A8I5ZMQ8, Egr1, Ets1, Fos, Foxp1, Mitf, Tfap2c [PAZAR, DoRothEA confidence D]; Atf3, E2f6, Max, Nfe2, Usf2 [ENCODE-proximal]; Srebf1 [ReMap, DoRothEA confidence D]